# Lipid metabolism > glycerolipid biosynthesis > cardiolipin > cardiolipin deacylase

Organism: Gossypium hirsutum
Source: MapMan bin assignment (PLAZA 5.0)

Genes assigned to this bin (3):
- Gohir.A05G188120
- Gohir.D05G191200
- Gohir.D05G259151

Identifier: 5.2.8.2
Parent bin: Lipid metabolism > glycerolipid biosynthesis > cardiolipin
